One subsystem of AGORA2 Streptococcus sp I G2, a genome-scale metabolic model of Streptococcus sp I G2, version 2.01: 28 reactions and 27 genes.

reaction | equation | compartment | EC | gene rule | PMID
6-phospho-beta-glucosidase | Water + Salicin 6-phosphate → 2-(Hydroxymethyl)phenol + D-Glucose 6-phosphate | cytosol | 3.2.1.86 | 1156431.4.peg.1103 | -
alpha-D-Glucose 6-phosphate ketol-isomerase | D-Glucose 6-phosphate ⇌ beta-D-glucose 6-phosphate | cytosol | 5.3.1.9 | 1156431.4.peg.1286 or 1156431.4.peg.1293 | -
beta-D-Glucose 6-phosphate ketol-isomerase | beta-D-glucose 6-phosphate ⇌ D-Fructose 6-phosphate | cytosol | 5.3.1.9 | 1156431.4.peg.1286 or 1156431.4.peg.1293 | -
Phosphofructokinase | ATP + D-Fructose 6-phosphate → ADP + D-Fructose 1,6-bisphosphate + proton | cytosol | 2.7.1.11 | 1156431.4.peg.246 | -
Fructose-Bisphosphate Aldolase | D-Fructose 1,6-bisphosphate ⇌ Dihydroxyacetone phosphate + Glyceraldehyde 3-phosphate | cytosol | 4.1.2.13 | 1156431.4.peg.1732 | -
Triose-Phosphate Isomerase | Dihydroxyacetone phosphate ⇌ Glyceraldehyde 3-phosphate | cytosol | 5.3.1.1 | 1156431.4.peg.831 | -
Glyceraldehyde-3-Phosphate Dehydrogenase | Glyceraldehyde 3-phosphate + Nicotinamide adenine dinucleotide + hydrogenphosphate ⇌ 3-Phospho-D-glyceroyl phosphate + proton + Nicotinamide adenine dinucleotide - reduced | cytosol | 1.2.1.12, 1.2.1.59 | 1156431.4.peg.1218 | -
Acylphosphatase | 3-Phospho-D-glyceroyl phosphate + Water → 3-Phospho-D-glycerate + proton + hydrogenphosphate | cytosol | 3.6.1.7 | 1156431.4.peg.982 | -
Phosphoglycerate Kinase | 3-Phospho-D-glycerate + ATP ⇌ 3-Phospho-D-glyceroyl phosphate + ADP | cytosol | 2.7.2.3 | 1156431.4.peg.1216 | -
Phosphoglycerate Mutase | D-Glycerate 2-phosphate ⇌ 3-Phospho-D-glycerate | cytosol | 5.4.2.1, 5.4.2.11, 5.4.2.12 | 1156431.4.peg.77 | -
Glucose-6-Phosphate Isomerase | D-Glucose 6-phosphate ⇌ D-Fructose 6-phosphate | cytosol | 5.3.1.9 | 1156431.4.peg.1286 or 1156431.4.peg.1293 | -
Phosphoglucomutase | D-Glucose 1-phosphate ⇌ D-Glucose 6-phosphate | cytosol | 5.4.2.2, 5.4.2.5, 5.4.2.8 | 1156431.4.peg.440 | -
Salicin 6 phosphate glucohydrolase | Water + Salicin 6-phosphate → 2-(Hydroxymethyl)phenol + beta-D-glucose 6-phosphate | cytosol | 3.2.1.86 | 1156431.4.peg.1103 | -
Arbutin 6-phosphate glucohydrolase | Arbutin 6-phosphate + Water → D-Glucose 6-phosphate + Hydroquinone | cytosol | 3.2.1.86 | 1156431.4.peg.1103 | -
Arbutin 6-phosphate glucohydrolase | Arbutin 6-phosphate + Water → beta-D-glucose 6-phosphate + Hydroquinone | cytosol | 3.2.1.86 | 1156431.4.peg.1103 | -
alcohol dehydrogenase (ethanol) | Ethanol + Nicotinamide adenine dinucleotide ⇌ Acetaldehyde + proton + Nicotinamide adenine dinucleotide - reduced | cytosol | 1.1.1.1, 1.1.1.71 | 1156431.4.peg.1477 or 1156431.4.peg.304 or 1156431.4.peg.1323 | -
6-phospho-beta-glucosidase | 6-Phospho-beta-D-glucosyl-(1,4)-D-glucose + Water → D-Glucose 6-phosphate + D-glucose | cytosol | 3.2.1.86 | 1156431.4.peg.1103 | -
aldose 1-epimerase (glucose), reversible | beta D-glucose ⇌ D-glucose | cytosol | 5.1.3.3 | 1156431.4.peg.1471 | -
Hexokinase (D-Glucose:ATP) | ATP + D-glucose → ADP + D-Glucose 6-phosphate + proton | cytosol | 2.7.1.1, 2.7.1.2 | 1156431.4.peg.526 | -
Enolase | D-Glycerate 2-phosphate ⇌ Water + Phosphoenolpyruvate | cytosol | 4.2.1.11 | 1156431.4.peg.809 | -
Pyruvate Kinase | ADP + proton + Phosphoenolpyruvate → ATP + Pyruvate | cytosol | 2.7.1.40 | 1156431.4.peg.247 | -
L-Lactate Dehydrogenase | L-lactate + Nicotinamide adenine dinucleotide ⇌ proton + Nicotinamide adenine dinucleotide - reduced + Pyruvate | cytosol | 1.1.1.27 | 1156431.4.peg.423 | -
fructose-1-phosphate kinase | ATP + D-Fructose 1-phosphate → ADP + D-Fructose 1,6-bisphosphate + proton | cytosol | 2.7.1.56 | (1156431.4.peg.153 or 1156431.4.peg.1736) and 1156431.4.peg.534 | -
glucose-1-phosphate adenylyltransferase | ATP + D-Glucose 1-phosphate + proton → ADP alpha-D-glucoside(2-) + Diphosphate | cytosol | 2.7.7.27 | 1156431.4.peg.197 and 1156431.4.peg.198 | -
ATPD-glucose 6-phosphotransferase | ATP + beta D-glucose → ADP + beta-D-glucose 6-phosphate + proton | cytosol | 2.7.1.1 | 1156431.4.peg.526 | -
pyruvate dehydrogenase (dihydrolipoamide) reversible | S-Acetyldihydrolipoamide + Coenzyme A ⇌ Acetyl-CoA + dihydrolipoamide | cytosol | 2.3.1.12 | 1156431.4.peg.467 | -
pyruvate dehydrogenase (dihydrolipoamide dehydrogenase) | dihydrolipoamide + Nicotinamide adenine dinucleotide → proton + lipoamide + Nicotinamide adenine dinucleotide - reduced | cytosol | 1.8.1.4 | 1156431.4.peg.254 or 1156431.4.peg.468 | -
Phosphofructokinase | ATP + D-Tagatose 6-phosphate → ADP + proton + D-Tagatose 1,6-biphosphate | cytosol | 2.7.1.11 | 1156431.4.peg.246 or ((1156431.4.peg.153 or 1156431.4.peg.1736) and 1156431.4.peg.534) | -

Subsystem: Glycolysis/gluconeogenesis